# DNA damage response > base excision repair (BER) > DNA repair protein (XRCC1)

Organism: Capsicum annuum
Source: MapMan bin assignment (PLAZA 5.0)

Genes assigned to this bin (1):
- CAN.G395.19

Identifier: 14.5.7
Parent bin: DNA damage response > base excision repair (BER)
